A KEGG organism pathway
Organism: Dechloromonas sp. HYN0024 (Prokaryotes > Bacteria > Betaproteobacteria > Dechloromonas)
Projected from a reference pathway through KEGG orthologs, so not all of it need apply to this organism.

[Reaction sequence 1]
(1) L-Glutamate => N-Acetyl-L-glutamate. Acetyl-CoA + L-Glutamate <=> CoA + N-Acetyl-L-glutamate (R00259, EC 2.3.1.1). Catalysed by glutamate N-acetyltransferase / amino-acid N-acetyltransferase: argJ (HYN24_12800); amino-acid N-acetyltransferase: HYN24_13265.
(2) N-Acetyl-L-glutamate => N-Acetyl-L-glutamate 5-phosphate. ATP + N-Acetyl-L-glutamate <=> ADP + N-Acetyl-L-glutamate 5-phosphate (R02649, EC 2.7.2.8). Catalysed by acetylglutamate kinase: argB (HYN24_02720).
(3) N-Acetyl-L-glutamate 5-phosphate => N-Acetyl-L-glutamate 5-semialdehyde. N-Acetyl-L-glutamate 5-semialdehyde + Orthophosphate + NADP+ <=> N-Acetyl-L-glutamate 5-phosphate + NADPH + H+ (R03443, EC 1.2.1.38). Catalysed by N-acetyl-gamma-glutamyl-phosphate reductase: argC (HYN24_08015).
(4) N-Acetyl-L-glutamate 5-semialdehyde => N-Acetylornithine. N-Acetylornithine + 2-Oxoglutarate <=> N-Acetyl-L-glutamate 5-semialdehyde + L-Glutamate (R02283, EC 2.6.1.11). Catalysed by acetylornithine/N-succinyldiaminopimelate aminotransferase: HYN24_04910.
(5) N-Acetylornithine <=> L-Ornithine. N-Acetylornithine + L-Glutamate <=> L-Ornithine + N-Acetyl-L-glutamate (R02282, EC 2.3.1.35). Catalysed by glutamate N-acetyltransferase / amino-acid N-acetyltransferase: argJ.

[Reaction sequence 2 (genes listed for only part of it)]
(1) Ammonia => L-Glutamine. ATP + L-Glutamate + Ammonia <=> ADP + Orthophosphate + L-Glutamine (R00253, EC 6.3.1.2). Catalysed by glutamine synthetase: glnA (HYN24_13945).
(2) L-Glutamine => Carbamoyl phosphate. 2 ATP + L-Glutamine + HCO3- + H2O <=> 2 ADP + Orthophosphate + L-Glutamate + Carbamoyl phosphate (R00575, EC 6.3.5.5). Catalysed by carbamoyl-phosphate synthase large subunit: HYN24_11245; carbamoyl-phosphate synthase small subunit: HYN24_11250.
(3) Carbamoyl phosphate => L-Citrulline. Carbamoyl phosphate + L-Ornithine <=> Orthophosphate + L-Citrulline (R01398, EC 2.1.3.3). Catalysed by ornithine carbamoyltransferase: argF (HYN24_04915).
(4) L-Citrulline => N-(L-Arginino)succinate. Reaction R01954. No gene is listed for this step.
(5) N-(L-Arginino)succinate => L-Arginine. N-(L-Arginino)succinate <=> Fumarate + L-Arginine (R01086, EC 4.3.2.1). Catalysed by argininosuccinate lyase: argH (HYN24_13540).
(6) L-Arginine => CO2 + Ammonia. Reaction R13308. No gene is listed for this step.

[Further reactions]
- L-Arginine => L-Ornithine + Urea. L-Arginine + H2O <=> L-Ornithine + Urea (R00551, EC 3.5.3.1). Catalysed by arginase: HYN24_08455.
- L-Glutamate <=> Ammonia. L-Glutamate + NAD+ + H2O <=> 2-Oxoglutarate + Ammonia + NADH + H+ (R00243, EC 1.4.1.3). Catalysed by glutamate dehydrogenase (NAD(P)+): HYN24_06370.
- L-Glutamate <=> Ammonia. L-Glutamate + NADP+ + H2O <=> 2-Oxoglutarate + Ammonia + NADPH + H+ (R00248, EC 1.4.1.3). Catalysed by glutamate dehydrogenase (NAD(P)+): HYN24_06370.
- L-Glutamine => Ammonia. L-Glutamine + H2O <=> L-Glutamate + Ammonia (R00256, EC 6.3.5.5). Catalysed by carbamoyl-phosphate synthase large subunit: HYN24_11245; carbamoyl-phosphate synthase small subunit: HYN24_11250.
- 2-Oxoglutarate => L-Glutamate. L-Alanine + 2-Oxoglutarate <=> Pyruvate + L-Glutamate (R00258, EC 2.6.1.2). Catalysed by alanine-synthesizing transaminase: HYN24_06525.

This pathway is Arginine biosynthesis - Dechloromonas sp. HYN0024.
KEGG pathway dey00220
Class: Metabolism > Amino acid metabolism

[Modules complete in this genome]
- Ornithine biosynthesis, glutamate => ornithine (M00028)
